One subsystem of Lelliottia_amnigena_S32_bc32__testmultiplegenomes_RAST_fbamodel_SEED_model (TheMEMOLab/SalmonMicrobialGenomeAtlas_SMGA), a genome-scale metabolic model of Lelliottia amnigena: 28 reactions and 44 genes.
The model file names no subsystems; reactions are grouped by the subsystem or pathway that their identifiers have in BiGG, VMH, KEGG or MetaCyc, so a group may be only a fragment of its pathway.

reaction | equation | compartment | EC | gene rule | PMID
ATP:L-aspartate 4-phosphotransferase | ATP + L-Aspartate <=> ADP + 4-Phospho-L-aspartate | cytosol_0 | 2.7.2.4 | Lelliottia_amnigena_S32_bc32__testmultiplegenomes.RAST.CDS.2790 or Lelliottia_amnigena_S32_bc32__testmultiplegenomes.RAST.CDS.2286 or Lelliottia_amnigena_S32_bc32__testmultiplegenomes.RAST.CDS.2789 or Lelliottia_amnigena_S32_bc32__testmultiplegenomes.RAST.CDS.1855 | -
L-Aspartate-4-semialdehyde:NADP+ oxidoreductase (phosphorylating) | NADPH + H+ + 4-Phospho-L-aspartate => NADP + Phosphate + L-Aspartate4-semialdehyde | cytosol_0 | 1.2.1.11 | Lelliottia_amnigena_S32_bc32__testmultiplegenomes.RAST.CDS.3081 or Lelliottia_amnigena_S32_bc32__testmultiplegenomes.RAST.CDS.3080 | -
L-Homoserine:NAD+ oxidoreductase | NAD + L-Homoserine <=> NADH + H+ + L-Aspartate4-semialdehyde | cytosol_0 | 1.1.1.3 | Lelliottia_amnigena_S32_bc32__testmultiplegenomes.RAST.CDS.2790 or Lelliottia_amnigena_S32_bc32__testmultiplegenomes.RAST.CDS.2789 or Lelliottia_amnigena_S32_bc32__testmultiplegenomes.RAST.CDS.1855 | -
L-Homoserine:NADP+ oxidoreductase | NADP + L-Homoserine <=> NADPH + H+ + L-Aspartate4-semialdehyde | cytosol_0 | 1.1.1.3 | Lelliottia_amnigena_S32_bc32__testmultiplegenomes.RAST.CDS.2790 or Lelliottia_amnigena_S32_bc32__testmultiplegenomes.RAST.CDS.1855 or Lelliottia_amnigena_S32_bc32__testmultiplegenomes.RAST.CDS.2789 | -
ATP:(R)-glycerate 3-phosphotransferase | ATP + Glycerate => ADP + H+ + 3-Phosphoglycerate | cytosol_0 | 2.7.1.31 | Lelliottia_amnigena_S32_bc32__testmultiplegenomes.RAST.CDS.3900 | -
3-Phospho-D-glycerate:NAD+ 2-oxidoreductase | NAD + 3-Phosphoglycerate <=> NADH + H+ + 3-Phosphonooxypyruvate | cytosol_0 | 1.1.1.95 | Lelliottia_amnigena_S32_bc32__testmultiplegenomes.RAST.CDS.3744 or Lelliottia_amnigena_S32_bc32__testmultiplegenomes.RAST.CDS.3745 | -
3-Phosphoserine:2-oxoglutarate aminotransferase | 2-Oxoglutarate + phosphoserine <=> L-Glutamate + 3-Phosphonooxypyruvate | cytosol_0 | 2.6.1.52 | Lelliottia_amnigena_S32_bc32__testmultiplegenomes.RAST.CDS.893 | -
Aminoacetone:oxygen oxidoreductase(deaminating)(flavin-containing) | H2O + O2 + Aminoacetone => NH3 + H2O2 + 2-Oxopropanal | cytosol_0 | 1.4.3.21, 1.4.3.4 | Lelliottia_amnigena_S32_bc32__testmultiplegenomes.RAST.CDS.799 or Lelliottia_amnigena_S32_bc32__testmultiplegenomes.RAST.CDS.800 or Lelliottia_amnigena_S32_bc32__testmultiplegenomes.RAST.CDS.801 | -
ATP:L-homoserine O-phosphotransferase | ATP + L-Homoserine => ADP + H+ + O-Phospho-L-homoserine | cytosol_0 | 2.7.1.39 | Lelliottia_amnigena_S32_bc32__testmultiplegenomes.RAST.CDS.1854 | -
O phospho L homoserine phosphate lyase adding waterL threonine forming | H2O + O-Phospho-L-homoserine => Phosphate + L-Threonine | cytosol_0 | 4.2.3.1, 4.2.99.2 | Lelliottia_amnigena_S32_bc32__testmultiplegenomes.RAST.CDS.1853 | -
L threonine ammonia lyase 2 oxobutanoate forming | L-Threonine => NH3 + 2-Oxobutyrate | cytosol_0 | 4.3.1.19 | (Lelliottia_amnigena_S32_bc32__testmultiplegenomes.RAST.CDS.3437 or Lelliottia_amnigena_S32_bc32__testmultiplegenomes.RAST.CDS.3438) or Lelliottia_amnigena_S32_bc32__testmultiplegenomes.RAST.CDS.2822 | -
L-Threonine:NAD+ oxidoreductase | NAD + L-Threonine <=> NADH + H+ + L-2-Amino-acetoacetate | cytosol_0 | 1.1.1.103 | Lelliottia_amnigena_S32_bc32__testmultiplegenomes.RAST.CDS.2447 | -
L threonine acetaldehyde lyase glycine forming | L-Threonine <=> Glycine + Acetaldehyde | cytosol_0 | 4.1.2.5 | Lelliottia_amnigena_S32_bc32__testmultiplegenomes.RAST.CDS.947 or Lelliottia_amnigena_S32_bc32__testmultiplegenomes.RAST.CDS.948 | -
5,10-Methylenetetrahydrofolate:glycine hydroxymethyltransferase | H2O + Glycine + 5-10-Methylenetetrahydrofolate <=> L-Serine + Tetrahydrofolate | cytosol_0 | 2.1.2.1 | Lelliottia_amnigena_S32_bc32__testmultiplegenomes.RAST.CDS.4251 | -
L-serine ammonia-lyase | L-Serine => NH3 + Pyruvate | cytosol_0 | 4.2.1.13, 4.3.1.17, 4.3.1.19 | ((Lelliottia_amnigena_S32_bc32__testmultiplegenomes.RAST.CDS.5137 or Lelliottia_amnigena_S32_bc32__testmultiplegenomes.RAST.CDS.3885) and (Lelliottia_amnigena_S32_bc32__testmultiplegenomes.RAST.CDS.5137 or Lelliottia_amnigena_S32_bc32__testmultiplegenomes.RAST.CDS.3885)) or (Lelliottia_amnigena_S32_bc32__testmultiplegenomes.RAST.CDS.3438 or Lelliottia_amnigena_S32_bc32__testmultiplegenomes.RAST.CDS.3437) or Lelliottia_amnigena_S32_bc32__testmultiplegenomes.RAST.CDS.2822 | -
L serine hydro lyase adding 1 C indol 3 ylglycerol 3 phosphate L tryptophan and glyceraldehyde 3 phosphate forming | L-Serine + Indoleglycerol phosphate => H2O + L-Tryptophan + Glyceraldehyde3-phosphate | cytosol_0 | 4.2.1.20 | (Lelliottia_amnigena_S32_bc32__testmultiplegenomes.RAST.CDS.5343 or Lelliottia_amnigena_S32_bc32__testmultiplegenomes.RAST.CDS.5342) and Lelliottia_amnigena_S32_bc32__testmultiplegenomes.RAST.CDS.5341 | -
L serine hydro lyase adding homocysteine L cystathionine forming | L-Serine + Homocysteine <=> H2O + (2R)-2-azaniumyl-4-{[(2R)-2-azaniumyl-2-carboxylatoethyl]sulfanyl}butanoate | cytosol_0 | 4.2.1.22 | Lelliottia_amnigena_S32_bc32__testmultiplegenomes.RAST.CDS.390 or Lelliottia_amnigena_S32_bc32__testmultiplegenomes.RAST.CDS.391 | -
S aminomethyldihydrolipoylprotein 6S tetrahydrofolate aminomethyltransferase ammonia forming | Tetrahydrofolate + S-Aminomethyldihydrolipoylprotein => NH3 + 5-10-Methylenetetrahydrofolate + Dihydrolipolprotein | cytosol_0 | 2.1.2.10 | Lelliottia_amnigena_S32_bc32__testmultiplegenomes.RAST.CDS.3759 and Lelliottia_amnigena_S32_bc32__testmultiplegenomes.RAST.CDS.3758 | -
dihydrolipoylprotein:NAD+ oxidoreductase | NAD + Dihydrolipolprotein <=> NADH + H+ + Lipoylprotein | cytosol_0 | 1.8.1.4 | Lelliottia_amnigena_S32_bc32__testmultiplegenomes.RAST.CDS.1732 | -
glycine lipoylprotein oxidoreductase decarboxylating and acceptor aminomethylating | Glycine + H+ + Lipoylprotein => CO2 + S-Aminomethyldihydrolipoylprotein | cytosol_0 | 1.4.4.2 | Lelliottia_amnigena_S32_bc32__testmultiplegenomes.RAST.CDS.3760 or Lelliottia_amnigena_S32_bc32__testmultiplegenomes.RAST.CDS.3761 | -
L-Allothreonine acetaldehyde-lyase | L-Allothreonine <=> Glycine + Acetaldehyde | cytosol_0 | 4.1.2.48, 4.1.2.49, 4.1.2.5 | Lelliottia_amnigena_S32_bc32__testmultiplegenomes.RAST.CDS.947 or Lelliottia_amnigena_S32_bc32__testmultiplegenomes.RAST.CDS.948 | -
Acetyl CoA glycine C acetyltransferase | Acetyl-CoA + Glycine => CoA + L-2-Amino-acetoacetate | cytosol_0 | 2.3.1.29 | Lelliottia_amnigena_S32_bc32__testmultiplegenomes.RAST.CDS.2448 | -
Succinyl-CoA:glycine C-succinyl-transferase(decarboxylating) | H+ + Glycine + Succinyl-CoA => CoA + 5-Aminolevulinate + CO2 | cytosol_0 | 2.3.1.37 | unknown gene | -
O phospho L serine phosphohydrolase | H2O + phosphoserine => Phosphate + L-Serine | cytosol_0 | 3.1.3.3 | Lelliottia_amnigena_S32_bc32__testmultiplegenomes.RAST.CDS.1875 | -
L cystathionine cysteine lyase deaminating 2 oxobutanoate forming | H2O + Cystathionine => NH3 + L-Cysteine + 2-Oxobutyrate | cytosol_0 | 4.4.1.1 | Lelliottia_amnigena_S32_bc32__testmultiplegenomes.RAST.CDS.392 | -
D-serine ammonia-lyase | D-Serine => NH3 + Pyruvate | cytosol_0 | 4.3.1.18 | Lelliottia_amnigena_S32_bc32__testmultiplegenomes.RAST.CDS.2585 | -
D Glycerate NAD plus 2 oxidoreductase | NAD + Glycerate <=> NADH + H+ + Hydroxypyruvate | cytosol_0 | 1.1.1.26, 1.1.1.29, 1.1.1.81 | Lelliottia_amnigena_S32_bc32__testmultiplegenomes.RAST.CDS.732 | -
choline dehydrogenase | NAD + Choline <=> NADH + H+ + Betaine aldehyde | cytosol_0 | 1.1.1.1 | Lelliottia_amnigena_S32_bc32__testmultiplegenomes.RAST.CDS.5241 or Lelliottia_amnigena_S32_bc32__testmultiplegenomes.RAST.CDS.449 or Lelliottia_amnigena_S32_bc32__testmultiplegenomes.RAST.CDS.5242 or Lelliottia_amnigena_S32_bc32__testmultiplegenomes.RAST.CDS.3329 or Lelliottia_amnigena_S32_bc32__testmultiplegenomes.RAST.CDS.2417 | -

Genes: Lelliottia_amnigena_S32_bc32__testmultiplegenomes.RAST.CDS.1732, Lelliottia_amnigena_S32_bc32__testmultiplegenomes.RAST.CDS.5137, Lelliottia_amnigena_S32_bc32__testmultiplegenomes.RAST.CDS.3885, Lelliottia_amnigena_S32_bc32__testmultiplegenomes.RAST.CDS.3438, Lelliottia_amnigena_S32_bc32__testmultiplegenomes.RAST.CDS.3437, Lelliottia_amnigena_S32_bc32__testmultiplegenomes.RAST.CDS.2822, Lelliottia_amnigena_S32_bc32__testmultiplegenomes.RAST.CDS.2790, Lelliottia_amnigena_S32_bc32__testmultiplegenomes.RAST.CDS.2286, Lelliottia_amnigena_S32_bc32__testmultiplegenomes.RAST.CDS.2789, Lelliottia_amnigena_S32_bc32__testmultiplegenomes.RAST.CDS.1855, Lelliottia_amnigena_S32_bc32__testmultiplegenomes.RAST.CDS.3900, Lelliottia_amnigena_S32_bc32__testmultiplegenomes.RAST.CDS.4251, Lelliottia_amnigena_S32_bc32__testmultiplegenomes.RAST.CDS.799, Lelliottia_amnigena_S32_bc32__testmultiplegenomes.RAST.CDS.800, Lelliottia_amnigena_S32_bc32__testmultiplegenomes.RAST.CDS.801, Lelliottia_amnigena_S32_bc32__testmultiplegenomes.RAST.CDS.3081, Lelliottia_amnigena_S32_bc32__testmultiplegenomes.RAST.CDS.3080, Lelliottia_amnigena_S32_bc32__testmultiplegenomes.RAST.CDS.1854, Lelliottia_amnigena_S32_bc32__testmultiplegenomes.RAST.CDS.1875, Lelliottia_amnigena_S32_bc32__testmultiplegenomes.RAST.CDS.1853, Lelliottia_amnigena_S32_bc32__testmultiplegenomes.RAST.CDS.3760, Lelliottia_amnigena_S32_bc32__testmultiplegenomes.RAST.CDS.3761, Lelliottia_amnigena_S32_bc32__testmultiplegenomes.RAST.CDS.3744, Lelliottia_amnigena_S32_bc32__testmultiplegenomes.RAST.CDS.3745, Lelliottia_amnigena_S32_bc32__testmultiplegenomes.RAST.CDS.3759, Lelliottia_amnigena_S32_bc32__testmultiplegenomes.RAST.CDS.3758, Lelliottia_amnigena_S32_bc32__testmultiplegenomes.RAST.CDS.2447, Lelliottia_amnigena_S32_bc32__testmultiplegenomes.RAST.CDS.392, Lelliottia_amnigena_S32_bc32__testmultiplegenomes.RAST.CDS.2585, Lelliottia_amnigena_S32_bc32__testmultiplegenomes.RAST.CDS.947, Lelliottia_amnigena_S32_bc32__testmultiplegenomes.RAST.CDS.948, Lelliottia_amnigena_S32_bc32__testmultiplegenomes.RAST.CDS.732, Lelliottia_amnigena_S32_bc32__testmultiplegenomes.RAST.CDS.5241, Lelliottia_amnigena_S32_bc32__testmultiplegenomes.RAST.CDS.449, Lelliottia_amnigena_S32_bc32__testmultiplegenomes.RAST.CDS.5242, Lelliottia_amnigena_S32_bc32__testmultiplegenomes.RAST.CDS.3329, Lelliottia_amnigena_S32_bc32__testmultiplegenomes.RAST.CDS.2417, Lelliottia_amnigena_S32_bc32__testmultiplegenomes.RAST.CDS.5343, Lelliottia_amnigena_S32_bc32__testmultiplegenomes.RAST.CDS.5342, Lelliottia_amnigena_S32_bc32__testmultiplegenomes.RAST.CDS.5341, Lelliottia_amnigena_S32_bc32__testmultiplegenomes.RAST.CDS.2448, Lelliottia_amnigena_S32_bc32__testmultiplegenomes.RAST.CDS.893, Lelliottia_amnigena_S32_bc32__testmultiplegenomes.RAST.CDS.390, Lelliottia_amnigena_S32_bc32__testmultiplegenomes.RAST.CDS.391

Subsystem: Glycine, serine and threonine metabolism